Organism: Phaeobacter gallaeciensis DSM 26640, genome GCF_000511385.1 (Alphaproteobacteria); 11 of 18 orthologous groups of one pathway present.

- GlpA, Glycerol-3-phosphate dehydrogenase (COG0578; EC 1.1.5.3): GAL_RS13030 (WP_024098035.1, 529 aa)
  a quinone + sn-glycerol 3-phosphate = dihydroxyacetone phosphate + a quinol
- GpsA, Glycerol-3-phosphate dehydrogenase (COG0240; EC 1.1.1.94): GAL_RS17690 (WP_024098923.1, 320 aa)
  (1) sn-glycerol 3-phosphate + NAD(+) = dihydroxyacetone phosphate + NADH + H(+). (2) sn-glycerol 3-phosphate + NADP(+) = dihydroxyacetone phosphate + NADPH + H(+)
- Idi, Isopentenyldiphosphate isomerase (COG1443; EC 5.3.3.2): GAL_RS00230 (WP_024095602.1, 182 aa)
  isopentenyl diphosphate = dimethylallyl diphosphate
- LldD, Isopentenyl-diphosphate delta-isomerase (COG1304; EC 5.3.3.2): GAL_RS12455 (WP_024097932.1, 401 aa), GAL_RS13305 (WP_024098089.1, 363 aa), GAL_RS14705 (WP_024098358.1, 387 aa)
  isopentenyl diphosphate = dimethylallyl diphosphate
- Dxr, 1-deoxy-D-xylulose 5-phosphate reductoisomerase (COG0743; EC 1.1.1.267): GAL_RS09645 (WP_024097397.1, 390 aa)
  2-C-methyl-D-erythritol 4-phosphate + NADP(+) = 1-deoxy-D-xylulose 5-phosphate + NADPH + H(+)
- IspA, Geranylgeranyl pyrophosphate synthase (COG0142; EC 2.5.1.10): GAL_RS15500 (WP_024098508.1, 332 aa), GAL_RS17030 (WP_024098798.1, 294 aa)
  isopentenyl diphosphate + (2E)-geranyl diphosphate = (2E,6E)-farnesyl diphosphate + diphosphate
- IspD, 2-C-methyl-D-erythritol 4-phosphate cytidylyltransferase (COG1211; EC 2.7.7.60): GAL_RS09400 (WP_024097348.1, 397 aa)
  2-C-methyl-D-erythritol 4-phosphate + CTP + H(+) = 4-CDP-2-C-methyl-D-erythritol + diphosphate
- IspE, 4-diphosphocytidyl-2-C-methyl-D-erythritol 2-phosphate synthase (COG1947; EC 2.7.1.148): GAL_RS15505 (WP_024098509.1, 278 aa)
  4-CDP-2-C-methyl-D-erythritol + ATP = 4-CDP-2-C-methyl-D-erythritol 2-phosphate + ADP + H(+)
- IspF, 2-C-methyl-D-erythritol 2,4-cyclodiphosphate synthase (COG0245; EC 4.6.1.12): GAL_RS09400 (WP_024097348.1, 397 aa)
  4-CDP-2-C-methyl-D-erythritol 2-phosphate = 2-C-methyl-D-erythritol 2,4-cyclic diphosphate + CMP
- IspG, 4-hydroxy-3-methylbut-2-enyl diphosphate synthase IspG/GcpE (COG0821; EC 1.17.7.1;EC 1.17.7.3): GAL_RS06655 (WP_024096814.1, 373 aa)
  (2E)-4-hydroxy-3-methylbut-2-enyl diphosphate + 2 oxidized [2Fe-2S]-[ferredoxin] + H2O = 2-C-methyl-D-erythritol 2,4-cyclic diphosphate + 2 reduced [2Fe-2S]-[ferredoxin] + H(+); (2E)-4-hydroxy-3-methylbut-2-enyl diphosphate + oxidized [flavodoxin] + H2O + 2 H(+) = 2-C-methyl-D-erythritol 2,4-cyclic diphosphate + reduced [flavodoxin]
- IspH, 4-Hydroxy-3-methylbut-2-enyl diphosphate reductase IspH (COG0761; EC 1.17.7.4): GAL_RS01125 (WP_024095772.1, 316 aa)
  (1) isopentenyl diphosphate + 2 oxidized [2Fe-2S]-[ferredoxin] + H2O = (2E)-4-hydroxy-3-methylbut-2-enyl diphosphate + 2 reduced [2Fe-2S]-[ferredoxin] + 2 H(+). (2) dimethylallyl diphosphate + 2 oxidized [2Fe-2S]-[ferredoxin] + H2O = (2E)-4-hydroxy-3-methylbut-2-enyl diphosphate + 2 reduced [2Fe-2S]-[ferredoxin] + 2 H(+)
Not found in this genome: DAK1 (COG2376), GldA (COG0371), PksG (COG3425), HMG1 (COG1257), ERG12 (COG1577), ERG8 (COG3890), MVD1 (COG3407)

Pathway or system: Isoprenoid biosynthesis.
